Organism: Marchantia polymorpha
Source: MapMan bin assignment (MapMan store resource 538)

Genes assigned to this bin (2):
- mapoly0027s0024
- mapoly0022s0149

MapMan bin: Lipid metabolism > glycerolipid metabolism > phosphatidate biosynthesis > endoplasmic reticulum phosphatidate biosynthesis > lysophosphatidate acyltransferase (LPAT)
Identifier: 5.2.1.2.4
Parent bin: Lipid metabolism > glycerolipid metabolism > phosphatidate biosynthesis > endoplasmic reticulum phosphatidate biosynthesis
